Gluconeogenesis in Aquihabitans G128

Genome GCF_019048865.1 (Actinomycetota); 3 of 6 orthologous groups present.

- PpsA, Phosphoenolpyruvate synthase/pyruvate phosphate dikinase (COG0574; EC 2.7.9.1;EC 2.7.9.2): KSP35_RS20605 (WP_216997643.1, 875 aa)
- PckG, Phosphoenolpyruvate carboxykinase, GTP-dependent (COG1274; EC 4.1.1.32): KSP35_RS07680 (WP_217000577.1, 602 aa)
- SuhB, Archaeal fructose-1,6-bisphosphatase (COG0483; EC 3.1.3.11): KSP35_RS05660 (WP_254127008.1, 273 aa), KSP35_RS06085 (WP_216999878.1, 256 aa), KSP35_RS08335 (WP_217000810.1, 273 aa), KSP35_RS15670 (WP_216996758.1, 250 aa)
Not found in this genome: PckA (COG1866), Fbp (COG0158), FbpC (COG3855)
